Menaquinone biosynthesis in Photorhabdus hindustanensis

Class: Quinol/quinone metabolism. Proteins placed by automatic annotation (unreviewed entries).

Sub-pathway: menaquinol from 1,4-dihydroxy-2-naphthoate
Step 1 of 2: 1,4-dihydroxy-2-naphthoate polyprenyltransferase (EC 2.5.1.74). Genes: menA (C6H66_14290, A0A2S8PZX8)
  an all-trans-polyprenyl diphosphate + 1,4-dihydroxy-2-naphthoate + H(+) = a 2-demethylmenaquinol + CO2 + diphosphate [RHEA:26478]
Step 2 of 2: demethylmenaquinone methyltransferase (EC 2.1.1.163); 2-methoxy-6-polyprenyl-1,4-benzoquinol methylase (EC 2.1.1.201). Genes: ubiE (C6H66_04265, A0A2S8Q7M6)
  a 2-demethylmenaquinol + S-adenosyl-L-methionine = a menaquinol + S-adenosyl-L-homocysteine + H(+) [RHEA:42640]
  a 2-methoxy-6-(all-trans-polyprenyl)benzene-1,4-diol + S-adenosyl-L-methionine = a 5-methoxy-2-methyl-3-(all-trans-polyprenyl)benzene-1,4-diol + S-adenosyl-L-homocysteine + H(+) [RHEA:28286]

Not placed at a step:
Member: o-succinylbenzoate synthase (EC 4.2.1.113). Genes: menC (C6H66_08850, A0A2S8Q3N3)
  (1R,6R)-6-hydroxy-2-succinyl-cyclohexa-2,4-diene-1-carboxylate = 2-succinylbenzoate + H2O [RHEA:10196]
Member: 2-succinyl-5-enolpyruvyl-6-hydroxy-3-cyclohexene-1-carboxylic-acid synthase (EC 2.2.1.9). Genes: menD (C6H66_08835, A0A2S8Q3K3)
  isochorismate + 2-oxoglutarate + H(+) = 5-enolpyruvoyl-6-hydroxy-2-succinyl-cyclohex-3-ene-1-carboxylate + CO2 [RHEA:25593]
Member: 2-succinyl-6-hydroxy-2,4-cyclohexadiene-1-carboxylate synthase (EC 4.2.99.20). Genes: menH (C6H66_08840, A0A2S8Q3L1)
  5-enolpyruvoyl-6-hydroxy-2-succinyl-cyclohex-3-ene-1-carboxylate = (1R,6R)-6-hydroxy-2-succinyl-cyclohexa-2,4-diene-1-carboxylate + pyruvate [RHEA:25597]
Member: 1,4-dihydroxy-2-naphthoyl-CoA hydrolase (EC 3.1.2.28). Genes: menI (C6H66_06660, A0A0A0CSU7)
  1,4-dihydroxy-2-naphthoyl-CoA + H2O = 1,4-dihydroxy-2-naphthoate + CoA + H(+) [RHEA:26309]
Member: 1,4-dihydroxy-2-naphthoyl-CoA synthase (EC 4.1.3.36). Genes: menB (C6H66_08845, A0A2S8Q3K8)
  2-succinylbenzoyl-CoA + H(+) = 1,4-dihydroxy-2-naphthoyl-CoA + H2O [RHEA:26562]
